Tyrosine, Tryptophan, and Phenylalanine Metabolism in Acinetobacter towneri DSM 14962 CIP 107472
Subsystem of EMBL GEMs Acinetobacter towneri DSM 14962 CIP 107472, a genome-scale metabolic model of Acinetobacter towneri DSM 14962 CIP 107472. It holds 19 reactions and 23 genes.
The model file names no subsystems; reactions are grouped by the subsystem or pathway that their identifiers have in BiGG, VMH, KEGG or MetaCyc, so a group may be only a fragment of its pathway.

1. 3-deoxy-D-arabino-heptulosonate 7-phosphate synthetase, EC 2.5.1.54
   D-Erythrose 4-phosphate + H2O + Phosphoenolpyruvate => 2-Dehydro-3-deoxy-D-arabino-heptonate 7-phosphate + Phosphate  (cytosol)
   Genes: WP_004973372.1 or WP_004973722.1

2. 3-dehydroquinate synthase, EC 4.2.3.4
   2-Dehydro-3-deoxy-D-arabino-heptonate 7-phosphate => 3-Dehydroquinate + Phosphate  (cytosol)
   Genes: WP_004974469.1

3. 3-dehydroquinate dehydratase, irreversible, EC 4.2.1.10
   3-Dehydroquinate => 3-Dehydroshikimate + H2O  (cytosol)
   Genes: WP_004973836.1

4. Shikimate dehydrogenase, EC 1.1.1.282
   3-Dehydroshikimate + H+ + NADPH <=> NADP+ + Shikimate  (cytosol)
   Genes: WP_004974625.1

5. Shikimate kinase, EC 2.7.1.71
   ATP + Shikimate => ADP + H+ + Shikimate 5-phosphate  (cytosol)
   Genes: aroK [WP_004974468_1]

6. 3-phosphoshikimate 1-carboxyvinyltransferase, EC 2.5.1.19
   Phosphoenolpyruvate + Shikimate 5-phosphate <=> 5-O-(1-Carboxyvinyl)-3-phosphoshikimate + Phosphate  (cytosol)
   Genes: WP_004972980.1

7. Chorismate synthase, EC 4.2.3.5
   5-O-(1-Carboxyvinyl)-3-phosphoshikimate => Chorismate + Phosphate  (cytosol)
   Genes: aroC [WP_004973401_1]

8. Anthranilate synthase, EC 4.1.3.27
   Chorismate + L-Glutamine => Anthranilate + L-Glutamate + H+ + Pyruvate  (cytosol)
   Genes: J4G44_RS06460 [WP_004971915_1] and WP_004975766.1

9. Anthranilate phosphoribosyltransferase, EC 2.4.2.18
   Anthranilate + 5-Phospho-alpha-D-ribose 1-diphosphate => Diphosphate + N-(5-Phospho-D-ribosyl)anthranilate  (cytosol)
   Genes: WP_004971918.1 or WP_004972972.1

10. Phosphoribosylanthranilate isomerase (irreversible), EC 5.3.1.24
   N-(5-Phospho-D-ribosyl)anthranilate => 1-(2-Carboxyphenylamino)-1-deoxy-D-ribulose 5-phosphate  (cytosol)
   Genes: J4G44_RS00135 [WP_004975062_1]

11. Indole-3-glycerol-phosphate synthase, EC 4.1.1.48
   1-(2-Carboxyphenylamino)-1-deoxy-D-ribulose 5-phosphate + H+ => C'-(3-Indolyl)-glycerol 3-phosphate + CO2 + H2O  (cytosol)
   Genes: WP_004971920.1

12. Tryptophan synthase (indoleglycerol phosphate), EC 4.2.1.20
   C'-(3-Indolyl)-glycerol 3-phosphate + L-Serine => Glyceraldehyde 3-phosphate + H2O + L-Tryptophan  (cytosol)
   Genes: trpB [WP_004975067_1] and trpA [WP_004976260_1]

13. Tryptophan synthase (indoleglycerol phosphate), EC 4.2.1.20
   C'-(3-Indolyl)-glycerol 3-phosphate => Glyceraldehyde 3-phosphate + Indole  (cytosol)
   Genes: trpA [WP_004976260_1]

14. Tryptophan synthase (indole), EC 4.2.1.20
   Indole + L-Serine => H2O + L-Tryptophan  (cytosol)
   Genes: trpB [WP_004975067_1] or WP_004976963.1

15. Phenylalanine transaminase, EC 2.6.1.9
   2-Oxoglutarate + L-Phenylalanine <=> L-Glutamate + Phenylpyruvate  (cytosol)
   Genes: J4G44_RS06985 [WP_004971708_1] or WP_004972978.1 or WP_004973539.1 or J4G44_RS00105 [WP_004975074_1] or WP_026438346.1

16. Tyrosine transaminase, EC 2.6.1.1, 2.6.1.5, 2.6.1.57
   2-Oxoglutarate + L-Tyrosine <=> 3-(4-Hydroxyphenyl)pyruvate + L-Glutamate  (cytosol)
   Genes: J4G44_RS06985 [WP_004971708_1] or WP_004972978.1 or WP_004973539.1 or WP_026438346.1

17. Chorismate mutase, EC 5.4.99.5
   Chorismate => Prephenate  (cytosol)
   Genes: pheA [WP_004972976_1]

18. Prephenate dehydrogenase, EC 1.3.1.12
   NAD+ + Prephenate => 3-(4-Hydroxyphenyl)pyruvate + CO2 + NADH  (cytosol)
   Genes: WP_004972980.1

19. Prephenate dehydratase, EC 4.2.1.91
   H+ + Prephenate => CO2 + H2O + Phenylpyruvate  (cytosol)
   Genes: pheA [WP_004972976_1]